KBase model GCF_000186365.1, a genome-scale metabolic model of Desulfurococcus mucosus DSM 2162: subsystems with one or two reactions
The model file names no subsystems; reactions are grouped by the subsystem or pathway that their identifiers have in BiGG, VMH, KEGG or MetaCyc, so a group may be only a fragment of its pathway.

- H2O + Maltose <-> 2 D-Glucose in the cytosol. maltose glucohydrolase (EC 3.2.1.20), encoded by DESMU_RS03325.
- D-Glucose + D-glucose-6-phosphate -> H2O + Trehalose 6-phosphate in the cytosol. alpha,alpha-Trehalose-6-phosphate phosphoglucohydrolase (EC 3.2.1.122, 3.2.1.93), no gene assigned.
Subsystem: Starch and sucrose metabolism

- L-Lysine + H+ -> CO2 + Cadaverine in the cytosol. L-lysine carboxy-lyase (cadaverine-forming) (EC 4.1.1.18), encoded by DESMU_RS02490.
- 2-Oxo-6-aminocaproate -> H2O + H+ + delta1-Piperideine-2-carboxylate in the cytosol. 6-Amino-2-oxohexanoate cyclation, no gene assigned.
Subsystem: Lysine degradation

- H2O + PPi -> 2 Phosphate + H+ in the cytosol. diphosphate phosphohydrolase (EC 3.6.1.1), encoded by ppa.
Subsystem: (aminomethyl)phosphonate degradation

- H2S2O3 + O-Acetyl-L-serine + trdrd -> Acetate + H+ + Sulfite + L-Cysteine + trdox in the cytosol. O3-acetyl-L-serine:thiosulfate 2-amino-2-carboxyethyltransferase (reducing, L-cysteine-forming) (EC 2.5.1.47, 2.5.1.49), encoded by DESMU_RS03970.
Subsystem: Cysteine Metabolism

- H2O [cytosol] -> H2O [extracellular space]. H2Ot5, no gene assigned.
Subsystem: Transport, Vacuolar

- S-Dihydroorotate + Menaquinone 8 -> Orotate + Menaquinol 8 in the cytosol. dihydroorotic acid (menaquinone-8) (EC 1.3.3.1), encoded by pyrD and DESMU_RS02865.
Subsystem: Purine and Pyrimidine Biosynthesis

- L-Glutamate + L-3-Cyanoalanine <-> H2O + gamma-Glutamyl-beta-cyanoalanine in the cytosol. (5-Glutamyl)-peptide:amino-acid 5-glutamyltransferase (EC 2.3.2.2), encoded by DESMU_RS04965.
Subsystem: Cyanoamino acid metabolism

- H+ + D-methylmalonyl-CoA -> CO2 + Propionyl-CoA in the cytosol. (S)-methylmalonyl-CoA carboxy-lyase (propanoyl-CoA-forming) (EC 4.1.1.41, 4.1.1.94, 7.2.4.3), encoded by DESMU_RS01980.
- ATP + CoA + Propionate <-> ADP + Phosphate + Propionyl-CoA in the cytosol. Propanoate:CoA ligase (ADP-forming) (EC 6.2.1.13), encoded by DESMU_RS02065 and DESMU_RS00700 and acs and DESMU_RS00695.
Subsystem: Propanoate metabolism

- ATP + NH3 + Undecaprenyl-diphospho-N-acetylmuramoyl-(N-acetylglucosamine)-L-alanyl-D-glutamyl-L-lysyl-D-alanyl-D-alanine -> ADP + Phosphate + H+ + Undecaprenyl-diphospho-N-acetylmuramoyl-(N-acetylglucosamine)-L-alanyl-D-glutaminyl-L-lysyl-D-alanyl-D-alanine in the cytosol. Undecaprenyl-diphospho-N-acetylmuramoyl-(N-acetylglucosamine)- (EC 6.3.1.2), encoded by DESMU_RS00875.
Subsystem: Peptidoglycan Metabolism

- H2O + Acetyl-CoA + Acetoacetyl-CoA -> CoA + H+ + HMG-CoA in the cytosol. acetyl-CoA:acetoacetyl-CoA C-acetyltransferase (thioester-hydrolysing, carboxymethyl-forming) (EC 2.3.3.10, 4.1.3.5), encoded by DESMU_RS04035.
- Succinate + Acetoacetyl-CoA -> Succinyl-CoA + Acetoacetate in the cytosol. succinyl-CoA:acetoacetate CoA-transferase (EC 2.8.3.5), no gene assigned.
Subsystem: Synthesis and degradation of ketone bodies

- ATP + CoA + Succinate <-> ADP + Phosphate + Succinyl-CoA in the cytosol. Succinate:CoA ligase (ADP-forming) (EC 6.2.1.5), encoded by sucD and sucC.
Subsystem: Citrate cycle (TCA cycle)

- ATP + Lipoate <-> PPi + Lipoyl-AMP in the cytosol. ATP:lipoate adenylyltransferase (EC 2.7.7.63), encoded by DESMU_RS01075.
Subsystem: Lipoic acid metabolism

- H2O + GTP -> Formate + H+ + 7,8-Dihydroneopterin 3'-triphosphate in the cytosol. GTP 7,8-8,9-dihydrolase (EC 3.5.4.16), encoded by DESMU_RS04180.
- 1-4-Dihydroxy-2-naphthoate + Farnesylfarnesylgeraniol -> CO2 + PPi + 2-Demethylmenaquinol 8 in the cytosol. 1,4-dihydroxy-2-naphthoate octaprenyltransferase (EC 2.5.1.74), no gene assigned.
Subsystem: superpathway of chorismate metabolism

- UDP-glucose <-> UDP-galactose in the cytosol. UDPglucose 4-epimerase (EC 5.1.3.2), encoded by DESMU_RS03270 and DESMU_RS02250 and DESMU_RS02255.
Subsystem: Galactose metabolism

- NADH [cytosol] + 4.5 H+ [cytosol] + Ubiquinone-8 [cytosol] <-> NAD [cytosol] + 3.5 H+ [extracellular space] + Ubiquinol-8 [cytosol]. NADH dehydrogenase (ubiquinone-8 & 3.5 protons) (EC 1.6.5.3), encoded by DESMU_RS03225 or (DESMU_RS04140 and DESMU_RS05075 and nuoB and DESMU_RS05060 and DESMU_RS04135 and DESMU_RS04080 and DESMU_RS05070 and DESMU_RS05115 and DESMU_RS04130).
Subsystem: Oxidoreduction of electron transfer metabolites

- H2O + GSH <-> L-Glutamate + Cys-Gly in the cytosol. glutathione gamma-glutamylaminopeptidase (EC 2.3.2.2, 3.4.19.13), encoded by DESMU_RS04965.
- H2O + Cys-Gly <-> Glycine + L-Cysteine in the cytosol. L-cysteinylglycine dipeptidase (EC 3.4.11.1, 3.4.11.2, 3.4.11.23), encoded by map or DESMU_RS04600 or DESMU_RS03020 or DESMU_RS03020.
Subsystem: Glutathione metabolism

- H2O + 4-(Phosphonooxy)-threonine -> Phosphate + 4-Hydroxy-L-threonine in the cytosol. O-Phospho-4-hydroxy-L-threonine phospho-lyase (adding water) (EC 4.2.3.1), encoded by DESMU_RS02890 and DESMU_RS06545 and DESMU_RS01845.
- L-Glutamine + Glyceraldehyde3-phosphate + D-Ribulose5-phosphate -> 3 H2O + Phosphate + Pyridoxal phosphate + L-Glutamate + H+ in the cytosol. Pyridoxal 5-phosphate synthase, encoded by pdxT or pdxS.
Subsystem: Vitamin B6 metabolism

- Acetyl-CoA + Butyryl-CoA <-> CoA + 3-Oxohexanoyl-CoA in the cytosol. butanoyl-CoA:acetyl-CoA C-butanoyltransferase (EC 2.3.1.16, 2.3.1.9), encoded by DESMU_RS01975.
- 14 NADPH + Acetyl-CoA + 20 H+ + 7 Malonyl-CoA -> 6 H2O + 14 NADP + 8 CoA + 7 CO2 + Palmitate in the cytosol. b-ketoacyl synthetase (palmitate, n-C16:0), no gene assigned.
Subsystem: Fatty acid elongation

- NAD + 3-Hydroxyisobutyrate <-> NADH + H+ + 3-Oxo-2-methylpropanoate in the cytosol. 3-Hydroxy-2-methylpropanoate:NAD+ oxidoreductase (EC 1.1.1.31), encoded by DESMU_RS02005.
- NADH + H+ + Dimethylacryloyl-CoA -> NAD + Isovaleryl-CoA in the cytosol. acyl-CoA dehydrogenase (isovaleryl-CoA) (EC 1.3.99.10), no gene assigned.
Subsystem: Valine, leucine, and isoleucine metabolism

- CO2 + H+ + Succinyl-CoA + Reducedferredoxin <-> CoA + 2-Oxoglutarate + Oxidizedferredoxin in the cytosol. 2-oxoglutarate synthase (rev) (EC 1.2.7.3), encoded by DESMU_RS01655 or DESMU_RS01665 or DESMU_RS01660 or DESMU_RS01650.
Subsystem: Central Metabolism

- NAD + Glycerol <-> NADH + H+ + D-Glyceraldehyde in the cytosol. Glycerol:NAD+ oxidoreductase (EC 1.1.1.-, 1.1.1.1, 1.1.1.21), encoded by DESMU_RS01775 and DESMU_RS05770.
Subsystem: Glycerolipid metabolism

- H+ [extracellular space] + K+ [cytosol] <-> H+ [cytosol] + K+ [extracellular space]. potassium transport out via proton antiport (EC 2.A.37.-.-), encoded by DESMU_RS05620 or DESMU_RS05570.
Subsystem: Channel-type facilitator

- AMP + Triphosphate <-> ADP + PPi in the cytosol. adenylate kinase (Inorganic triphosphate), encoded by DESMU_RS04655.
Subsystem: Nucleotide Metabolism

- Arsenite [cytosol] <-> Arsenite [extracellular space]. arsenite transporter via uniport, encoded by DESMU_RS03170.
Subsystem: arsenic detoxification (mammals)

- S-Dihydroorotate + Ubiquinone-8 -> Orotate + Ubiquinol-8 in the cytosol. (S)-dihydroorotate:quinone oxidoreductase (EC 1.3.3.1, 1.3.5.2), encoded by pyrD and DESMU_RS02865.
Subsystem: superpathway of histidine, purine, and pyrimidine biosynthesis

- D-mannose-6-phosphate <-> D-Mannose1-phosphate in the cytosol. D-Mannose 6-phosphate 1,6-phosphomutase (EC 5.4.2.8), encoded by DESMU_RS01595 and glmM.
Subsystem: Fructose and mannose metabolism

- 2-Oxoglutarate + L-Phenylalanine <-> L-Glutamate + Phenylpyruvate in the cytosol. L-Phenylalanine:2-oxoglutarate aminotransferase (EC 2.6.1.1, 2.6.1.5, 2.6.1.57), encoded by DESMU_RS04015 and DESMU_RS01940.
Subsystem: Phenylalanine metabolism

- D-Ribulose -> D-Arabinose in the cytosol. D-arabinose aldose-ketose-isomerase (EC 5.3.1.3), no gene assigned.
Subsystem: D-arabinose degradation II

- H+ + Protocatechuate -> CO2 + Catechol in the cytosol. 3,4-dihydroxybenzoate carboxy-lyase (catechol-forming) (EC 4.1.1.63), no gene assigned.
- H2O + NAD + Protocatechuate -> NADH + O2 + H+ + 4-Hydroxybenzoate in the cytosol. 4-hydroxybenzoate,NADH:oxygen oxidoreductase (3-hydroxylating) (EC 1.14.13.33), no gene assigned.
Subsystem: Benzoate degradation

- NAD + CO2 + NH3 + Catechol -> NADH + O2 + 3 H+ + Anthranilate in the cytosol. Anthranilate,NADH:oxygen oxidoreductase (1,2-hydroxylating, deaminating, decarboxylating) (EC 1.14.12.1), no gene assigned.
- CO2 + H2O2 + p-Hydroxybenzaldehyde -> O2 + H+ + (S)-4-Hydroxymandelate in the cytosol. (S)-2-Hydroxy-2-(4-hydroxyphenyl)acetate:oxygen 1-oxidoreductase (EC 1.1.3.19), no gene assigned.
Subsystem: Aminobenzoate degradation

- CO2 + H2O2 + H+ + Allantoin -> 2 H2O + O2 + Urate in the cytosol. uricase (EC 1.7.3.3), no gene assigned.
Subsystem: Nucleotides and nucleic acids

- Glycerol-3-phosphate + strcoa -> CoA + 1-octadecanoyl-sn-glycerol 3-phosphate in the cytosol. acyl-CoA:sn-glycerol-3-phosphate 1-O-acyltransferase (EC 2.3.1.15), no gene assigned.
Subsystem: superpathway of phospholipid biosynthesis I (bacteria)

- D-Glucose [extracellular space] + H+ [extracellular space] -> D-Glucose [cytosol] + H+ [cytosol]. D-glucose transport in via proton symport, no gene assigned.
Subsystem: 1,3-propanediol biosynthesis (engineered)

- 8 H2O + 16 NADP + 7 CO2 + 7 ACP + Octadecanoyl-ACP -> 16 NADPH + 15 H+ + Acetoacetyl-ACP + 7 Malonyl-acyl-carrierprotein- in the cytosol. Fatty acid biosynthesis (n-C18:0), no gene assigned.
Subsystem: Fatty acid synthesis

- CoA + H+ + 2-Hydroxyglutarate -> H2O + Glyoxalate + Propionyl-CoA in the cytosol. propanoyl-CoA:glyoxylate C-propanoyltransferase (thioester-hydrolysing, 2-carboxyethyl-forming) (EC 2.3.3.11), no gene assigned.
Subsystem: C5-Branched dibasic acid metabolism

- 2 H2O + NADP + Octadecenoyl-CoA -> NADPH + O2 + 2 H+ + strcoa in the cytosol. stearoyl-CoA desaturase (n-C18:0CoA -> n-C18:1CoA), no gene assigned.
- 2 NADPH + 3 H+ + Malonyl-CoA + Palmitate -> H2O + 2 NADP + CoA + CO2 + ocdca in the cytosol. fatty acid synthase (n-C18:0), no gene assigned.
Subsystem: Fatty Acid Metabolism

- Phosphate + D-fructose-6-phosphate -> H2O + Acetylphosphate + D-Erythrose4-phosphate in the cytosol. D-fructose-6-phosphate D-erythrose-4-phosphate-lyase (adding phosphate; acetyl-phosphate-forming) (EC 4.1.2.22), no gene assigned.
Subsystem: Carbon fixation in photosynthetic organisms

- Formaldehyde + Tetrahydrofolate -> H2O + 5-10-Methylenetetrahydrofolate in the cytosol. formaldehyde thf binding, no gene assigned.
Subsystem: formaldehyde assimilation I (serine pathway)

- Pyruvate + H+ + 2-Oxobutyrate -> CO2 + 2-Aceto-2-hydroxybutanoate in the cytosol. pyruvate:2-oxobutanoate acetaldehydetransferase (decarboxylating) (EC 2.2.1.6), no gene assigned.
- 2,3-Dihydroxy-3-methylvalerate -> H2O + 3MOP in the cytosol. (R)-2,3-Dihydroxy-3-methylpentanoate hydro-lyase (EC 4.2.1.9), no gene assigned.
Subsystem: Valine, leucine and isoleucine biosynthesis

- UDP + Trehalose 6-phosphate -> UDP-glucose + D-glucose-6-phosphate in the cytosol. UDPglucose:D-glucose-6-phosphate 1-alpha-D-glucosyltransferase (EC 2.4.1.15), no gene assigned.
Subsystem: trehalose biosynthesis I

- Fumarate + Menaquinol 8 -> Succinate + Menaquinone 8 in the cytosol. fumarate reductase (EC 1.3.99.1), no gene assigned.
Subsystem: Citric Acid Cycle

- 3 H+ + kdo2-lipid a + ADP-L-glycero-D-manno-heptose -> ADP + heptosyl-kdo2-lipidA in the cytosol. heptosyltransferase I (LPS core synthesis) (EC 2.4.-.-), no gene assigned.
- ADP-L-glycero-D-manno-heptose + heptosyl-kdo2-lipidA -> ADP + heptosyl-heptosyl-kdo2-lipidA in the cytosol. heptosyltransferase II (LPS core synthesis) (EC 2.-.-.-), no gene assigned.
Subsystem: Lipid A-core biosynthesis (E. coli K-12)

- NADPH + NH3 + 2 H+ + tetrahydrodipicolinate -> NADP + meso-2,6-Diaminopimelate in the cytosol. diaminopimelate dehydrogenase, no gene assigned.
Subsystem: Threonine and Lysine Metabolism

- PPi + AMP + Octadecenoyl-CoA -> ATP + CoA + octadecenoate in the cytosol. fatty-acid--CoA ligase (octadecenoate), no gene assigned.
Subsystem: Fatty acid activation

- Isopentenyldiphosphate + all-trans-Hexaprenyl diphosphate -> PPi + H+ + all-trans-Heptaprenyl diphosphate in the cytosol. trans-hexaprenyltranstransferase (EC 2.5.1.-, 2.5.1.30), no gene assigned.
Subsystem: Teichoic acid biosynthesis

- NADH + CO2 + Isovaleryl-CoA -> NAD + CoA + 4MOP in the cytosol. 4-methyl-2-oxopentanoate:NAD+ oxidoreductase (CoA-mehtylpropanoylating) (EC 1.2.1.25), no gene assigned.
Subsystem: L-leucine degradation I

- CO2 + 2 NH3 + Ureidoglycolate -> 2 H2O + 2 H+ + Allantoate in the cytosol. allantoate amidohydrolase (EC 3.5.3.9), no gene assigned.
Subsystem: Alternate Carbon Metabolism

- NADPH + L-Glutamate + 2 H+ -> H2O + NADP + L-Glutamate5-semialdehyde in the cytosol. D1-pyrroline-5-carboxylate dehydrogenase, mitochondrial, no gene assigned.
Subsystem: Proline Metabolism

- Pyruvate + L-Aspartate4-semialdehyde -> 2 H2O + H+ + Dihydrodipicolinate in the cytosol. L-Aspartate-4-semialdehyde hydro-lyase (adding pyruvate and cyclizing) (EC 4.2.1.52), no gene assigned.
Subsystem: L-lysine biosynthesis I

- ATP + 2 D-Alanine -> ADP + Phosphate + H+ + Ala-Ala in the cytosol. D-AlanineD-Alanine ligase (ADP-forming) (EC 6.3.2.4), no gene assigned.
Subsystem: D-Alanine metabolism

- ADP + H+ + D-Ribulose5-phosphate -> ATP + D-Ribulose in the cytosol. ATP:D-ribulose 5-phosphotransferase (EC 2.7.1.16, 2.7.1.47), no gene assigned.
Subsystem: Pentose and glucuronate interconversions

- NH3 + Xanthosine -> H2O + H+ + Guanosine in the cytosol. Guanosine aminohydrolase (EC 3.5.4.15), no gene assigned.
Subsystem: superpathway of purines degradation in plants

- ACP + tetradecenoate -> H2O + Tetradecenoyl-ACP in the cytosol. fatty-acyl-ACP hydrolase (EC 3.1.2.14), no gene assigned.
Subsystem: Cell Envelope Biosynthesis

- NADPH + CO2 + Acetyl-CoA -> NADP + CoA + 3-Oxopropanoate in the cytosol. 3-Oxopropanoate:NADP+ oxidoreductase (decarboxylating, CoA-acetylating) (EC 1.2.1.18), no gene assigned.
- L-Glutamate + 3-Oxopropanoate -> 2-Oxoglutarate + beta-Alanine in the cytosol. beta-alanine:2-oxoglutarate aminotransferase (EC 2.6.1.19, 2.6.1.55), no gene assigned.
Subsystem: beta-Alanine metabolism

- NADPH + H+ + 2-Aceto-2-hydroxybutanoate -> NADP + 2,3-Dihydroxy-3-methylvalerate in the cytosol. ketol-acid reductoisomerase (2-Acetolactate) (EC 1.1.1.86), no gene assigned.
Subsystem: superpathway of branched chain amino acid biosynthesis

- PPi + AMP + H+ + strcoa -> ATP + CoA + ocdca in the cytosol. acyl-coenzyme A ligase (EC 6.2.1.3), no gene assigned.
Subsystem: long-chain fatty acid activation

- CO2 + (S)-4-Hydroxymandelate -> O2 + p-hydroxyphenylpyruvate in the cytosol. 4-hydroxyphenylpyruvate:oxygen oxidoreductase (decarboxylating) (EC 1.13.11.46), no gene assigned.
Subsystem: Biosynthesis of vancomycin group antibiotics

- L-Aspartate + Fumarate -> Succinate + H+ + Iminoaspartate in the cytosol. L-aspartate : fumarate oxidoreductase (deaminating) (EC 1.4.3.16), no gene assigned.
Subsystem: NAD de novo biosynthesis IV (anaerobic)

- 2 Phosphate + 3 H+ + UMP -> 2 H2O + UTP in the cytosol. ATP diphosphohydrolase (phosphate-forming) (EC 3.6.1.5), no gene assigned.
Subsystem: UTP and CTP dephosphorylation II

- NADH + 2-Oxoglutarate + H+ -> NAD + 2-Hydroxyglutarate in the cytosol. rxn11732 (EC 1.1.1.95), no gene assigned.
Subsystem: L-glutamate degradation V (via hydroxyglutarate)